A KEGG organism pathway
Organism: Megalodesulfovibrio gigas (Prokaryotes > Bacteria > Thermodesulfobacteriota > Megalodesulfovibrio)
Derived from the reference map by orthology, which does not show that the pathway is active here.

Interactions and regulation (reference wiring, genes placed by orthology)
* DGI_2558 [oxa]/beta-lactamase [oxa] inhibits beta-Lactam antibiotics.
* beta-Lactam antibiotics inhibits DGI_0898 [mrcA]/DGI_1270 [mrcA]/DGI_1323 [mrcA], DGI_0657 [mrdA], DGI_0351 [ftsI] and the complex of DGI_0184 [acrB] group (DGI_0184 [acrB], DGI_0468 [acrB], DGI_0550 [acrB], DGI_2711 [acrB]) + DGI_0183 [acrA] group (DGI_0183 [acrA], DGI_0467 [acrA], DGI_0551 [acrA], DGI_2710 [acrA]) + DGI_0182 [tolC].

Genes
* DGI_3098: putative Beta-N-acetylhexosaminidase [K01207; EC 3.2.1.52]
* DGI_0183: putative efflux transporter, RND family, MFP subunit [K03585]
* DGI_0467: putative acrA Membrane Fusion Protein [K03585]
* DGI_0551: putative efflux transporter, RND family, MFP subunit [K03585]
* DGI_2710: putative RND family efflux transporter MFP subunit [K03585]
* DGI_0184: putative acriflavin resistance protein [K18138]
* DGI_0468: putative acrB RND-type permease [K18138]
* DGI_0550: putative hydrophobe/amphiphile efflux-1 (HAE1) family transporter [K18138]
* DGI_2711: putative acriflavin resistance protein [K18138]
* DGI_0182: putative outer membrane efflux protein [K12340]
* DGI_0898: putative penicillin-binding, 1A family protein [K05366; EC 2.4.99.28, 3.4.16.4]
* DGI_1270: putative penicillin-binding, 1A family protein [K05366; EC 2.4.99.28, 3.4.16.4]
* DGI_1323: putative penicillin-binding, 1A family protein [K05366; EC 2.4.99.28, 3.4.16.4]
* DGI_0657: putative penicillin-binding protein 2 [K05515; EC 3.4.16.4]
* DGI_0351: putative peptidoglycan glycosyltransferase [K03587; EC 3.4.16.4]
* DGI_2558: putative class [K17838; EC 3.5.2.6]
* beta-lactamase: precursor [K17838; EC 3.5.2.6]
* [EC:3.5.2.6]

Name of this pathway: beta-Lactam resistance - Megalodesulfovibrio gigas
KEGG pathway dgg01501
Class: Human Diseases > Drug resistance: antimicrobial
